Lipoprotein biosynthesis (diacylglyceryl transfer) in Candidatus Nanopelagicus hibericus

Class: Protein modification. Proteins placed by automatic annotation (unreviewed entries).

Member: phosphatidylglycerol--prolipoprotein diacylglyceryl transferase (EC 2.5.1.145). Genes: lgt (B1s21160_03585, A0A249K9F2)
  L-cysteinyl-[prolipoprotein] + a 1,2-diacyl-sn-glycero-3-phospho-(1'-sn-glycerol) = an S-1,2-diacyl-sn-glyceryl-L-cysteinyl-[prolipoprotein] + sn-glycerol 1-phosphate + H(+) [RHEA:56712]
